Ribosome - Neisseria mucosa FDAARGOS_260
KEGG pathway nsi03010
Organism: Neisseria mucosa FDAARGOS_260 (Prokaryotes > Bacteria > Betaproteobacteria > Neisseria)
Projected from a reference pathway through KEGG orthologs, so not all of it need apply to this organism.
Class: Genetic Information Processing > Translation

Genes
  A6J88_07660: 30S ribosomal protein S1 [K02945]
  rpsB (A6J88_04315): 30S ribosomal protein S2 [K02967]
  A6J88_02040: 30S ribosomal protein S3 [K02982]
  A6J88_01945: 30S ribosomal protein S4 [K02986]
  A6J88_01985: 30S ribosomal protein S5 [K02988]
  A6J88_06255: 30S ribosomal protein S6 [K02990]
  A6J88_04145: 30S ribosomal protein S7 [K02992]
  A6J88_02000: 30S ribosomal protein S8 [K02994]
  A6J88_05225: 30S ribosomal protein S9 [K02996]
  A6J88_04160: 30S ribosomal protein S10 [K02946]
  A6J88_01950: 30S ribosomal protein S11 [K02948]
  A6J88_04140: 30S ribosomal protein S12 [K02950]
  A6J88_01955: 30S ribosomal protein S13 [K02952]
  A6J88_02005: 30S ribosomal protein S14 [K02954]
  A6J88_07740: 30S ribosomal protein S15 [K02956]
  A6J88_13415: 30S ribosomal protein S16 [K02959]
  A6J88_02025: 30S ribosomal protein S17 [K02961]
  rpsR (A6J88_06245): 30S ribosomal protein S18 [K02963]
  A6J88_02050: 30S ribosomal protein S19 [K02965]
  A6J88_01055: 30S ribosomal protein S20 [K02968]
  A6J88_07095: 30S ribosomal protein S21 [K02970]
  A6J88_04105: 50S ribosomal protein L1 [K02863]
  A6J88_02055: 50S ribosomal protein L2 [K02886]
  A6J88_02070: 50S ribosomal protein L3 [K02906]
  A6J88_02065: 50S ribosomal protein L4 [K02926]
  A6J88_02010: 50S ribosomal protein L5 [K02931]
  A6J88_01995: 50S ribosomal protein L6 [K02933]
  A6J88_04115: 50S ribosomal protein L7/L12 [K02935]
  A6J88_06240: 50S ribosomal protein L9 [K02939]
  A6J88_04110: 50S ribosomal protein L10 [K02864]
  rplK (A6J88_04100): 50S ribosomal protein L11 [K02867]
  A6J88_05220: 50S ribosomal protein L13 [K02871]
  A6J88_02020: 50S ribosomal protein L14 [K02874]
  A6J88_01975: 50S ribosomal protein L15 [K02876]
  A6J88_02035: 50S ribosomal protein L16 [K02878]
  A6J88_01935: 50S ribosomal protein L17 [K02879]
  A6J88_01990: 50S ribosomal protein L18 [K02881]
  A6J88_13430: 50S ribosomal protein L19 [K02884]
  A6J88_06580: 50S ribosomal protein L20 [K02887]
  rplU (A6J88_05180): 50S ribosomal protein L21 [K02888]
  rplV (A6J88_02045): 50S ribosomal protein L22 [K02890]
  A6J88_02060: 50S ribosomal protein L23 [K02892]
  A6J88_02015: 50S ribosomal protein L24 [K02895]
  A6J88_13030: 50S ribosomal protein L25 [K02897]
  A6J88_05185: 50S ribosomal protein L27 [K02899]
  A6J88_05150: 50S ribosomal protein L28 [K02902]
  A6J88_02030: 50S ribosomal protein L29 [K02904]
  A6J88_01980: 50S ribosomal protein L30 [K02907]
  rpmE (A6J88_04465): 50S ribosomal protein L31 [K02909]
  A6J88_06610: type B 50S ribosomal protein L31 [K02909]
  A6J88_05290: 50S ribosomal protein L32 [K02911]
  rpmG (A6J88_05155): 50S ribosomal protein L33 [K02913]
  rpmH (A6J88_05415): 50S ribosomal protein L34 [K02914]
  A6J88_06575: 50S ribosomal protein L35 [K02916]
  A6J88_01960: 50S ribosomal protein L36 [K02919]
  A6J88_06615: 50S ribosomal protein L36 [K02919]
  A6J88_06735: 16S ribosomal RNA [K01977]
  A6J88_05835: 16S ribosomal RNA [K01977]
  A6J88_03770: 16S ribosomal RNA [K01977]
  A6J88_01800: 16S ribosomal RNA [K01977]
  A6J88_01785: 23S ribosomal RNA [K01980]
  A6J88_05850: 23S ribosomal RNA [K01980]
  A6J88_06750: 23S ribosomal RNA [K01980]
  A6J88_03785: 23S ribosomal RNA [K01980]
  rrf (A6J88_06755): 5S ribosomal RNA [K01985]
  rrf (A6J88_05855): 5S ribosomal RNA [K01985]
  rrf (A6J88_03790): 5S ribosomal RNA [K01985]
  rrf (A6J88_01780): 5S ribosomal RNA [K01985]
